Organism: Glareola pratincola. Proteins placed by automatic annotation (unreviewed entries).

Member: molybdopterin molybdotransferase (EC 2.10.1.1); molybdopterin adenylyltransferase (EC 2.7.7.75). Genes: Gphn (GLAPRA_R02816, A0A7L4M4L3)
  adenylyl-molybdopterin + molybdate = Mo-molybdopterin + AMP + H(+) [RHEA:35047]
  molybdopterin + ATP + H(+) = adenylyl-molybdopterin + diphosphate [RHEA:31331]
Other members. Genes: Mocs2_1 (GLAPRA_R14871, A0A7L4M0R2)

Pathway: molybdopterin biosynthesis (cofactor biosynthesis) in Glareola pratincola.
